Photosynthesis > calvin cycle > sedoheptulose-1,7-bisphosphatase
Brassica rapa, MapMan bin assignment (PLAZA 5.0)

Identifier: 1.2.8
Parent bin: Photosynthesis > calvin cycle

Genes assigned to this bin (3):
- BraA04t16137Z
- BraA07t29936Z
- BraA09t40333Z
